LOC_Os03g12350 targets
Oryza sativa Japonica Group, PlantRegMap

Family: ARR-B
Method: promoter motif matches that lie in conserved elements or pass the FunTFBS conservation filter

Targets with a functional binding site (FunTFBS) (5):
LOC_Os02g17620 LOC_Os03g04195 LOC_Os04g36054 LOC_Os05g37970 LOC_Os09g24690

Targets with a motif in a conserved element (45):
LOC_Os01g03650, LOC_Os01g03660, LOC_Os01g07090, LOC_Os01g07100, LOC_Os01g28550, LOC_Os01g66150, LOC_Os01g73150, LOC_Os02g04180, LOC_Os02g22020, LOC_Os02g42690, LOC_Os02g45150, LOC_Os02g49650, LOC_Os02g52810, LOC_Os03g16790, LOC_Os03g20410, LOC_Os03g51150, LOC_Os04g11956, LOC_Os04g44280, LOC_Os04g52460, LOC_Os04g52750, LOC_Os05g05140, LOC_Os05g23320, LOC_Os05g28980, LOC_Os05g41990, LOC_Os05g46450,
LOC_Os06g10690, LOC_Os06g21920, LOC_Os06g34350, LOC_Os06g39748, LOC_Os06g46910, LOC_Os07g27750, LOC_Os07g39430, LOC_Os07g48560, LOC_Os08g05510, LOC_Os08g33750, LOC_Os08g43160, LOC_Os09g26420, LOC_Os09g33850, LOC_Os09g38010, LOC_Os09g38470, LOC_Os09g39060, LOC_Os10g08990, LOC_Os10g21274, LOC_Os11g43700, LOC_Os12g32320
